DTTP biosynthesis in Calidithermus terrae

Class: Pyrimidine metabolism. Proteins placed by automatic annotation (unreviewed entries).

Member: thymidylate synthase (EC 2.1.1.45). Genes: thyA (Mterra_02759, A0A399EGL0)
  dUMP + (6R)-5,10-methylene-5,6,7,8-tetrahydrofolate = 7,8-dihydrofolate + dTMP [RHEA:12104]
